RGS2: predicted functional interactions
Reactome functional interaction network. Organism: Homo sapiens.

RGS2 has a predicted functional interaction (classifier score) with LRRK2 (0.91), RGS20 (0.89).